Receptor: MFRP
Organism: Callithrix jacchus

Ligands in cell-cell communication lists:
C1QTNF5: listed by ConnectomeDB2025; inferred from the human pair; PMID 21810984
PTN: listed by ConnectomeDB2025; inferred from the human pair; PMID 36178190